One subsystem of AGORA2 Helicobacter bilis WiWa, a genome-scale metabolic model of Helicobacter bilis WiWa, version 2.01: 47 reactions and 29 genes.
Reactions are grouped by the subsystem they have in other AGORA2 strains.

reaction | equation | compartment | EC | gene rule | PMID
Adenylate Kinase | AMP + ATP <=> 2 ADP | cytoplasm | 2.7.4.3 | 1235804.3.1151_17.peg | -
adenylate kinase (Inorganic triphosphate) | AMP + triphosphate(5-) <=> ADP + Diphosphate | cytoplasm | 2.7.4.3 | C826_RS06105 or M1L96_RS04935 [WP_004086801.1] | -
Adentylate Kinase (GTP) | AMP + GTP <=> ADP + GDP | cytoplasm | 2.7.4.10, 2.7.4.4 | 1235804.3.1151_17.peg | -
Adenosine Kinase | Adenosine + ATP => ADP + AMP + H+ | cytoplasm | 2.7.1.20, 2.7.1.74 | C826_RS11940 or coaE [WP_004084187.1] | -
Adenylosuccinate Synthase | L-aspartate + GTP + IMP => N6-(1,2-Dicarboxyethyl)-AMP + GDP + 2 H+ + phosphate | cytoplasm | 6.3.4.4 | 1235804.3.248.peg | -
3, 5-Bisphosphate Nucleotidase | H2O + adenosine 3,5-bismonophosphate(4-) => AMP + phosphate | cytoplasm | 3.1.3.7, 3.1.3.97 | C826_RS01325 | -
Cytidylate Kinase (CMP) | ATP + CMP <=> ADP + CDP | cytoplasm | 2.7.4.14, 2.7.4.25 | - | -
adenylate kinase (CTP) | AMP + CTP <=> ADP + CDP | cytoplasm | - | 1235804.3.1151_17.peg | -
Nucleoside-Diphosphate Kinase (ATP:CDP) | ATP + CDP <=> ADP + CTP | cytoplasm | 2.7.4.6 | C826_RS03610 or ndk [WP_004085783.1] | -
dCTP deaminase | CTP + H2O + H+ => Ammonium + UTP | cytoplasm | 3.5.4.13 | C826_RS00915 or dcd [WP_004084145.1] | -
CTP Synthase (NH3) | ATP + Ammonium + UTP => ADP + CTP + 2 H+ + phosphate | cytoplasm | 6.3.4.2 | C826_RS00330 or M1L96_RS08485 [WP_004087518.1] or C826_RS07930 | -
Nucleoside-Diphosphate Kinase (ATP:UDP) | ATP + UDP <=> ADP + UTP | cytoplasm | 2.7.4.6 | 1235804.3.588_16.peg | -
Uridine triphosphate:AMP phosphotransferase | AMP + UTP <=> ADP + UDP | cytoplasm | 2.7.4.10 | 1235804.3.1151_17.peg | -
Ribonucleoside-Diphosphate Reductase (CDP) | CDP + Reduced thioredoxin => dCDP + H2O + Oxidized thioredoxin | cytoplasm | 1.17.4.1 | C826_RS01050 or C826_RS10205 | -
adenylate kinase (dCTP) | AMP + dCTP <=> ADP + dCDP | cytoplasm | - | 1235804.3.1151_17.peg | -
Nucleoside-Diphosphate Kinase (ATP:dCDP) | ATP + dCDP <=> ADP + dCTP | cytoplasm | 2.7.4.6 | C826_RS03610 or ndk [WP_004085783.1] | -
dCTP deaminase | dCTP + H2O + H+ => dUTP + Ammonium | cytoplasm | 3.5.4.13 | dcd [WP_004084145.1] or C826_RS00915 | -
adenylate kinase (dUTP) | AMP + dUTP <=> ADP + dUDP | cytoplasm | - | 1235804.3.1151_17.peg | -
Nucleoside-Diphosphate Kinase (ATP:dUDP) | ATP + dUDP <=> ADP + dUTP | cytoplasm | 2.7.4.6 | C826_RS03610 or ndk [WP_004085783.1] | -
ATP:dUMP Phosphotransferase | ATP + dUMP <=> ADP + dUDP | cytoplasm | 3.2.1.18 | C826_RS07830 or WP_004087479.1 or tmk [WP_004084454.1] | -
Deoxyguanylate Kinase (dGMP:ATP) | ATP + dGMP <=> ADP + dGDP | cytoplasm | 2.7.4.12, 2.7.4.13, 2.7.4.8 | WP_004087479.1 or C826_RS07830 or C826_RS07830 or WP_004087479.1 | -
adenylate kinase (dGTP) | AMP + dGTP <=> ADP + dGDP | cytoplasm | - | 1235804.3.1151_17.peg | -
Nucleoside-Diphosphate Kinase (ATP:dGDP) | ATP + dGDP <=> ADP + dGTP | cytoplasm | 2.7.4.6 | C826_RS03610 or ndk [WP_004085783.1] | -
IMP Dehydrogenase | H2O + IMP + NAD+ => H+ + NADH + Xanthosine 5-phosphate | cytoplasm | 1.1.1.205 | 1235804.3.1046_21.peg | -
GMP Synthase | ATP + L-glutamine + H2O + Xanthosine 5-phosphate => AMP + L-glutamate + GMP + 2 H+ + Diphosphate | cytoplasm | 6.3.5.2 | 1235804.3.1918_17.peg | -
Guanylate Kinase (GMP:ATP) | ATP + GMP <=> ADP + GDP | cytoplasm | 2.7.4.8 | C826_RS07830 or WP_004087479.1 or C826_RS07830 or WP_004087479.1 | -
guanylate kinase (GMPdATP) | dATP + GMP <=> dADP + GDP | cytoplasm | 2.7.4.8 | WP_004087479.1 or C826_RS07830 | -
adenylate kinase (dATP) | AMP + dATP <=> ADP + dADP | cytoplasm | - | 1235804.3.1151_17.peg | -
Nucleoside-Diphosphate Kinase (ATP:dADP) | ATP + dADP <=> ADP + dATP | cytoplasm | 2.7.4.6 | C826_RS03610 or ndk [WP_004085783.1] | -
ATP:AMP Phosphotransferase Ec:2.7.4.11 | ATP + dAMP(2-) <=> ADP + dADP | cytoplasm | 2.7.4.11 | C826_RS06105 or M1L96_RS04935 [WP_004086801.1] | -
Nucleoside-Diphosphate Kinase (ATP:GDP) | ATP + GDP <=> ADP + GTP | cytoplasm | 2.7.4.6 | C826_RS03610 or ndk [WP_004085783.1] | -
Nucleoside-Diphosphate Kinase (ATP:DIDP) | ATP + dIDP <=> ADP + dITP(4-) | cytoplasm | 2.7.4.6 | ndk [WP_004085783.1] | -
Nucleoside-Diphosphate Kinase (ATP:IDP) | ATP + IDP(3-) <=> ADP + ITP(3-) | cytoplasm | 2.7.4.6 | C826_RS03610 or ndk [WP_004085783.1] | -
ATP:nucleoside-phosphate phosphotransferase | ATP + Nucleoside phosphate <=> ADP + Nucleoside diphosphate | cytoplasm | - | C826_RS07830 or WP_004087479.1 | -
guanosine-3,5-bis(diphosphate) 3-diphosphatase | H2O + Guanosine 3,5-bis(diphosphate) => GDP + Diphosphate | cytoplasm | 3.1.7.2 | C826_RS00775 | -
Ribonucleoside-Diphosphate Reductase (ADP) | ADP + Reduced thioredoxin => dADP + H2O + Oxidized thioredoxin | cytoplasm | 1.17.4.1 | C826_RS01050 or C826_RS10205 | -
Ribonucleoside-Diphosphate Reductase (GDP) | GDP + Reduced thioredoxin => dGDP + H2O + Oxidized thioredoxin | cytoplasm | 1.17.4.1 | C826_RS01050 or C826_RS10205 | -
Ribonucleoside-Diphosphate Reductase (UDP) | Reduced thioredoxin + UDP => dUDP + H2O + Oxidized thioredoxin | cytoplasm | 1.17.4.1 | C826_RS01050 or C826_RS10205 | -
Sulfate Adenylyltransferase | ATP + H+ + sulfate => 5-adenylyl sulfate(2-) + Diphosphate | cytoplasm | 2.7.7.4 | 1235804.3.1354_11.peg or 1235804.3.2310_4.peg | -
Adenylyl-Sulfate Kinase | 5-adenylyl sulfate(2-) + ATP => ADP + H+ + Phosphoadenosine phosphosulfate | cytoplasm | 2.7.1.25 | 1235804.3.1122.peg | -
Thymidylate Synthase | dUMP + 5,10-Methylenetetrahydrofolate => 7,8-Dihydrofolate + dTMP | cytoplasm | 2.1.1.45 | - | -
DTMP Kinase | ATP + dTMP => ADP + dTDP | cytoplasm | 2.7.4.12, 2.7.4.13, 2.7.4.9 | C826_RS01930 or tmk [WP_004084454.1] | -
adenylate kinase (dTTP) | AMP + dTTP <=> ADP + dTDP | cytoplasm | - | 1235804.3.1151_17.peg | -
Nucleoside-Diphosphate Kinase (ATP:dTDP) | ATP + dTDP <=> ADP + dTTP | cytoplasm | 2.7.4.6 | C826_RS03610 or ndk [WP_004085783.1] | -
UMP Kinase | ATP + UMP <=> ADP + UDP | cytoplasm | 2.7.4.14, 2.7.4.22, 2.7.4.4 | M1L96_RS04935 [WP_004086801.1] or C826_RS06105 or WP_004087479.1 or C826_RS07830 | -
Guanosine Aminohydrolase | Guanosine + H2O + H+ <=> Ammonium + xanthosine | cytoplasm | 3.5.4.15 | C826_RS01865 | -
Purine-Nucleoside Phosphorylase (Xanthosine) | phosphate + xanthosine <=> alpha-D-Ribose 1-phosphate + Xanthine | cytoplasm | 2.4.2.-, 2.4.2.1 | C826_RS01665 | -

Subsystem: Nucleotide interconversion